Organism: Actinomadura mexicana. Proteins placed by automatic annotation (unreviewed entries).

Sub-pathway: heme O from protoheme
Step 1 of 1: heme o synthase (EC 2.5.1.141). Genes: ctaB (SAMN06265355_107342, A0A238ZMA4)
  heme b + (2E,6E)-farnesyl diphosphate + H2O = Fe(II)-heme o + diphosphate [RHEA:28070]

Pathway: heme O biosynthesis (porphyrin-containing compound metabolism) in Actinomadura mexicana.
